N-acetylmuramate degradation in Amycolatopsis acidiphila

Class: Amino-sugar metabolism. Proteins placed by automatic annotation (unreviewed entries).

Member: N-acetylmuramic acid 6-phosphate etherase (EC 4.2.1.126). Genes: murQ (FNH06_38175, A0A557ZPZ0)
  N-acetyl-D-muramate 6-phosphate + H2O = N-acetyl-D-glucosamine 6-phosphate + (R)-lactate [RHEA:26410]
